Organism: Methylophaga nitratireducenticrescens. Proteins placed by automatic annotation (unreviewed entries).

Member: 3-deoxy-8-phosphooctulonate synthase (EC 2.5.1.55). Genes: kdsA (Q7A_1521, I1XIX8)
  D-arabinose 5-phosphate + phosphoenolpyruvate + H2O = 3-deoxy-alpha-D-manno-2-octulosonate-8-phosphate + phosphate [RHEA:14053]
Member: 3-deoxy-manno-octulosonate cytidylyltransferase (EC 2.7.7.38). Genes: kdsB (Q7A_2977, I1XMY3)
  3-deoxy-alpha-D-manno-oct-2-ulosonate + CTP = CMP-3-deoxy-beta-D-manno-octulosonate + diphosphate [RHEA:23448]
Member: Kdo2-lipid IVA acyltransferase (EC 2.3.1.241). Genes: lpxL (Q7A_750, I1XGS6)
  an alpha-Kdo-(2->4)-alpha-Kdo-(2->6)-lipid IVA + a fatty acyl-[ACP] = an alpha-Kdo-(2->4)-alpha-Kdo-(2->6)-(acyl)-lipid IVA + holo-[ACP] [RHEA:69396]

Pathway: lipopolysaccharide biosynthesis (bacterial outer membrane biogenesis) in Methylophaga nitratireducenticrescens.
